Trehalose biosynthesis in Vibrio xiamenensis

Class: Glycan biosynthesis. Proteins placed by automatic annotation (unreviewed entries).

Member: trehalose-phosphatase (EC 3.1.3.12). Genes: SAMN04488136_14528 (A0A1G8H6J4)
  alpha,alpha-trehalose 6-phosphate + H2O = alpha,alpha-trehalose + phosphate [RHEA:23420]
